One subsystem of EMBL GEMs Tsukamurella pseudospumae JCM 13375, a genome-scale metabolic model of Tsukamurella pseudospumae JCM 13375: 21 reactions and 22 genes.
The model file names no subsystems; reactions are grouped by the subsystem or pathway that their identifiers have in BiGG, VMH, KEGG or MetaCyc, so a group may be only a fragment of its pathway.

- L-Aspartate + GTP + IMP => N6-(1,2-Dicarboxyethyl)-AMP + GDP + 2 H+ + Phosphate in the cytosol. Adenylosuccinate synthase (EC 6.3.4.4), encoded by WP_068574021.1.
- N6-(1,2-Dicarboxyethyl)-AMP <=> AMP + Fumarate in the cytosol. Adenylsuccinate lyase (EC 4.3.2.2), encoded by WP_068572941.1.
- (S)-2-[5-Amino-1-(5-phospho-D-ribosyl)imidazole-4-carboxamido]succinate <=> 5-Amino-1-(5-Phospho-D-ribosyl)imidazole-4-carboxamide + Fumarate in the cytosol. Adenylosuccinate lyase (EC 4.3.2.2), encoded by WP_068572941.1.
- 10-Formyltetrahydrofolate + 5-Amino-1-(5-Phospho-D-ribosyl)imidazole-4-carboxamide <=> 5-Formamido-1-(5-phospho-D-ribosyl)imidazole-4-carboxamide + 5,6,7,8-Tetrahydrofolate in the cytosol. Phosphoribosylaminoimidazolecarboxamide formyltransferase (EC 2.1.2.3), encoded by WP_068747087.1.
- H2O + IMP <=> 5-Formamido-1-(5-phospho-D-ribosyl)imidazole-4-carboxamide in the cytosol. IMP cyclohydrolase (EC 3.5.4.10), encoded by WP_068747087.1.
- 10-Formyltetrahydrofolate + N1-(5-Phospho-D-ribosyl)glycinamide <=> N2-Formyl-N1-(5-phospho-D-ribosyl)glycinamide + H+ + 5,6,7,8-Tetrahydrofolate in the cytosol. Phosphoribosylglycinamide formyltransferase (EC 2.1.2.2), encoded by WP_068574773.1.
- ATP + N2-Formyl-N1-(5-phospho-D-ribosyl)glycinamide + L-Glutamine + H2O => ADP + 2-(Formamido)-N1-(5-phospho-D-ribosyl)acetamidine + L-Glutamate + H+ + Phosphate in the cytosol. Phosphoribosylformylglycinamidine synthase (EC 6.3.5.3), encoded by WP_068572960.1 and WP_068745169.1.
- ATP + 2-(Formamido)-N1-(5-phospho-D-ribosyl)acetamidine => ADP + 5-amino-1-(5-phospho-D-ribosyl)imidazole + 2 H+ + Phosphate in the cytosol. Phosphoribosylaminoimidazole synthase (EC 6.3.3.1), encoded by WP_068573031.1.
- L-Aspartate + Carbamoyl phosphate => N-Carbamoyl-L-aspartate + H+ + Phosphate in the cytosol. Aspartate carbamoyltransferase (EC 2.1.3.2), encoded by WP_068569144.1.
- (S)-Dihydroorotate + H2O <=> N-Carbamoyl-L-aspartate + H+ in the cytosol. Dihydroorotase (EC 3.5.2.3), encoded by WP_068569143.1.
- ATP + L-Glutamine + H2O + UTP => ADP + CTP + L-Glutamate + 2 H+ + Phosphate in the cytosol. CTP synthase (glutamine) (EC 6.3.4.2), encoded by WP_068746225.1.
- (S)-Dihydroorotate + Ubiquinone-8 => Orotate + Ubiquinol-8 in the cytosol. Dihydoorotic acid dehydrogenase (quinone8), encoded by WP_068569940.1.
- Orotidine 5'-phosphate + Diphosphate <=> Orotate + 5-Phospho-alpha-D-ribose 1-diphosphate in the cytosol. Orotate phosphoribosyltransferase (EC 2.4.2.10), encoded by WP_068744454.1.
- L-Glutamine + H2O + 5-Phospho-alpha-D-ribose 1-diphosphate => L-Glutamate + Diphosphate + 5-Phospho-beta-D-ribosylamine in the cytosol. Glutamine phosphoribosyldiphosphate amidotransferase (EC 2.4.2.14), encoded by WP_068573028.1 or WP_068743400.1.
- ATP + Glycine + 5-Phospho-beta-D-ribosylamine <=> ADP + N1-(5-Phospho-D-ribosyl)glycinamide + H+ + Phosphate in the cytosol. Phosphoribosylglycinamide synthase (EC 6.3.4.13), encoded by WP_068745141.1.
- ATP + Formate + N1-(5-Phospho-D-ribosyl)glycinamide => ADP + N2-Formyl-N1-(5-phospho-D-ribosyl)glycinamide + H+ + Phosphate in the cytosol. GAR transformylase-T (EC 2.1.2.-), encoded by WP_068744469.1.
- (S)-Dihydroorotate + Menaquinone 8 => Menaquinol 8 + Orotate in the cytosol. Dihydroorotic acid (menaquinone-8), encoded by WP_068569940.1.
- H2O + IMP + NAD+ => H+ + NADH + Xanthosine 5'-phosphate in the cytosol. IMP dehydrogenase (EC 1.1.1.205), encoded by WP_068746013.1 and WP_068746015.1 and WP_068746315.1.
- ATP + L-Glutamine + H2O + Xanthosine 5'-phosphate => AMP + L-Glutamate + GMP + 2 H+ + Diphosphate in the cytosol. GMP synthase (EC 6.3.5.2), encoded by WP_068573389.1.
- H+ + Orotidine 5'-phosphate => CO2 + UMP in the cytosol. Orotidine-5'-phosphate decarboxylase (EC 4.1.1.23), encoded by WP_068746851.1.
- 5-amino-1-(5-phospho-D-ribosyl)imidazole-4-carboxylate + L-Aspartate + ATP => (S)-2-[5-Amino-1-(5-phospho-D-ribosyl)imidazole-4-carboxamido]succinate + ADP + H+ + Phosphate in the cytosol. Phosphoribosylaminoimidazolesuccinocarboxamide synthase (EC 6.3.2.6), encoded by WP_068745143.1.

Genes: WP_068572941.1, WP_068574021.1, WP_068747087.1, WP_068569144.1, WP_068746225.1, WP_068569940.1, WP_068569143.1, WP_068574773.1, WP_068744469.1, WP_068573028.1, WP_068743400.1, WP_068573389.1, WP_068746013.1, WP_068746015.1, WP_068746315.1, WP_068746851.1, WP_068744454.1, WP_068745141.1, WP_068573031.1, WP_068745143.1, WP_068572960.1, WP_068745169.1

Subsystem: Purine and Pyrimidine Biosynthesis